Organism: Thalassospira mesophila. Proteins placed by automatic annotation (unreviewed entries).

Sub-pathway: XMP from xanthine
Step 1 of 1: xanthine phosphoribosyltransferase (EC 2.4.2.22); hypoxanthine phosphoribosyltransferase (EC 2.4.2.8). Genes: gpt (TMES_16540, A0A1Y2KY53)
  XMP + diphosphate = xanthine + 5-phospho-alpha-D-ribose 1-diphosphate [RHEA:10800]
  GMP + diphosphate = guanine + 5-phospho-alpha-D-ribose 1-diphosphate [RHEA:25424]
  IMP + diphosphate = hypoxanthine + 5-phospho-alpha-D-ribose 1-diphosphate [RHEA:17973]

Pathway: XMP biosynthesis via salvage pathway (purine metabolism) in Thalassospira mesophila.
